Chromatin organisation > nucleosome remodeling > SWI/SNF chromatin remodeling complexes > core modules > component BSH
Citrus clementina, MapMan bin assignment (PLAZA 5.0)

Identifier: 12.4.1.1.5
Parent bin: Chromatin organisation > nucleosome remodeling > SWI/SNF chromatin remodeling complexes > core modules

Genes assigned to this bin (1):
- LOC18031963 (chromatin structure-remodeling complex protein BSH)
